Amyotrophic lateral sclerosis - Leptonychotes weddellii (Weddell seal)
KEGG pathway lww05014
Organism: Leptonychotes weddellii (Weddell seal) (Eukaryotes > Animals > Mammals > Carnivora)
Projected from a reference pathway through KEGG orthologs, so not all of it need apply to this organism.
Class: Human Diseases > Neurodegenerative disease

[Interactions and regulation (reference wiring, genes placed by orthology)]
  APAF1 activates CASP9.
  CASP9 activates CASP3.
  TARDBP inhibits ND1 group (ND1, ND2, ND3, ND4, ND4L, ND5, ND6, NDUFV1, NDUFV2, NDUFV3, NDUFA2, NDUFA3, COXFA4L2, COXFA4, NDUFA5, NDUFA6, NDUFA8, NDUFA9, NDUFA10, NDUFAB1, NDUFA11, NDUFA12, NDUFA13, NDUFB2, NDUFB3, NDUFB4, NDUFB5, NDUFB6, NDUFB7, NDUFB8, NDUFB9, NDUFB10, NDUFB11, NDUFS1, NDUFS2, NDUFS4, NDUFS5, NDUFS6, NDUFS7, NDUFS8, NDUFC1, NDUFC2, 102750788 [NDUFV3], 102729606 [NDUFA1], 102730680 [NDUFA4], 102738817 [NDUFA4], 102736299 [NDUFA5], 102750335 [NDUFA5], 102725676 [NDUFA8], 102729262 [NDUFB2], 102729898 [NDUFS3], 102729172 [NDUFS5], 102730433 [NDUFS5], 102747789 [NDUFS5], 102739155 [NDUFS6]).
  BCL2L1 has lost its interaction with CYCS/102725978 [CYC]/102726669 [CYC].
  CYCS/102725978 [CYC]/102726669 [CYC] activates CASP9.
  BAX indirectly activates CYCS/102725978 [CYC]/102726669 [CYC].
  BAD indirectly activates CYCS/102725978 [CYC]/102726669 [CYC].
  BCL2 binds SOD1.
  SOD1 activates Superoxide/Hydrogen peroxide/Peroxynitrite.
  SOD1 inhibits BCL2, TOMM40 and VDAC1/102751218 [VDAC1].
  SOD1 indirectly inhibits SDHA group (SDHA, SDHB, SDHC, SDHD, 102727267 [SDHC]) and COX3 group (COX3, COX1, COX2, COX4I2, COX4I1, COX5A, COX5B, COX6A1, COX6A2, COX6B2, COX6B1, COX6C, COX7A2L, COX7A1, COX7A2, COX7B2, COX7B, COX7C, COX8A, 102739940 [COX5A], 102741669 [COX6A], 102727520 [COX6B], 102733758 [COX6B], 102739519 [COX6B], 102739825 [COX6B], 115937189 [COX6C], 102728579 [COX7A], 102735900 [COX7A], 102751186 [COX7C], 102726815 [COX8], 102734058 [COX8]).
  BCL2 has lost its interaction with CYCS/102725978 [CYC]/102726669 [CYC].
  ALS2 binds RAC1.
  ALS2 has lost its interaction with RAB5A.
  The complex of TBK1 + TANK activates SMCR8 by phosphorylation.
  The complex of TBK1 + TANK has lost its interaction with OPTN.
  OPTN has lost its interaction with MAP1LC3B group (MAP1LC3B, MAP1LC3A, MAP1LC3C, 102734654 [MAP1LC]).
  MTOR inhibits the complex of ULK1/ULK2 + ATG13/102735948 [ATG13] + RB1CC1 + ATG101 by phosphorylation.
  The complex of C9orf72 + WDR41 + SMCR8 activates RAB8A/RAB39B.
  RAB1A has lost its interaction with C9orf72.
  C9orf72 has lost its interaction with the complex of ULK1/ULK2 + ATG13/102735948 [ATG13] + RB1CC1 + ATG101.
  AMBRA1 activates the complex of BECN2 + PIK3R4 + 102741364 [NRBF2] + PIK3C3 + ATG14 by phosphorylation.
  The complex of BECN2 + PIK3R4 + 102741364 [NRBF2] + PIK3C3 + ATG14 activates 1-Phosphatidyl-1D-myo-inositol 3-phosphate.
  1-Phosphatidyl-1D-myo-inositol 3-phosphate activates WIPI2 group (WIPI2, WIPI1, 102728399 [WIPI1_2], 102747811 [WIPI1_2]).
  ATG2B/ATG2A binds WIPI2 group.
  SOD1 inhibits the complex of PSMA6 group (PSMA6, PSMA2, PSMA4, PSMA7, PSMA8, PSMA5, PSMA1, PSMA3, PSMB6, PSMB7, PSMB3, PSMB2, PSMB5, PSMB1, PSMB4, 102735057 [PSMA1], 102750967 [PSMB7], 102729420 [PSMB5]) + PSMC2 group (PSMC2, PSMC1, PSMC4, PSMC6, PSMC3, PSMC5, PSMD2, PSMD1, PSMD3, PSMD9, PSMD12, PSMD11, PSMD6, PSMD7, PSMD13, PSMD4, PSMD14, PSMD8, ADRM1, SEM1, 102733587 [PSMC6], 102730851 [PSMC3], 102738844 [PSMC3], 102737946 [PSMD12]) by phosphorylation.
  SOD1 has lost its interaction with PPP3CC group (PPP3CC, PPP3CB, PPP3CA, PPP3R2, PPP3R1).
  SOD1 inhibits DERL1.
  PPP3CC group has lost its interaction with TARDBP.
  TARDBP indirectly inhibits the complex of PSMA6 group + PSMC2 group.
  The complex of ULK1/ULK2 + ATG13/102735948 [ATG13] + ATG101 activates the complex of BECN2 + PIK3R4 + 102741364 [NRBF2] + PIK3C3 + ATG14 by phosphorylation.
  NCBP1 binds RNA.
  NXF1/102730566 [NXF] binds RNA.
  ALYREF binds RNA.
  NXT2/NXT1 binds RNA.
  SRSF3/SRSF7 binds RNA.
  HDAC6 activates TARDBP by ubiquitination.
  TARDBP has lost its interaction with RNA.
  FUS has lost its interaction with RNA.
  ATXN2L/ATXN2 has lost its interaction with RNA.
  HNRNPA3 group (HNRNPA3, HNRNPA1, HNRNPA2B1, 102725912 [HNRNPA1_3], 102729431 [HNRNPA1_3], 102735617 [HNRNPA1_3], 102735653 [HNRNPA1_3], 102736044 [HNRNPA1_3], 102744225 [HNRNPA1_3], 102746783 [HNRNPA1_3], 102747111 [HNRNPA1_3], 102748831 [HNRNPA1_3], 115937889 [HNRNPA1_3], 115943572 [HNRNPA1_3]) has lost its interaction with RNA.
  L-Glutamate activates GRIA1 group (GRIA1, GRIA2, GRIN1, GRIN2A, GRIN2B, GRIN2C, GRIN2D).
  SOD1 inhibits HSPA5 by phosphorylation.
  HSPA5 inhibits ATF6 and EIF2AK3 by phosphorylation.
  ATF6 induces expression of DDIT3.
  EIF2AK3 activates EIF2S1.
  EIF2S1 activates ATF4.
  ATF4 induces expression of DDIT3.
  CHCHD10 has lost its interaction with TARDBP.
  VAPB inhibits ATF6 by phosphorylation.
  TRAF2/102736169 [TRAF2] activates MAP3K5 and 102743671 [CASP12].
  TNF activates TNFRSF1A/TNFRSF1B.
  TNFRSF1A/TNFRSF1B activates DAXX.
  DAXX activates MAP3K5.
  MAP3K5 activates MAP2K3 and MAP2K6 by phosphorylation.
  MAP2K6 activates MAPK12 group (MAPK12, MAPK11, MAPK14, MAPK13) by phosphorylation.
  MAPK12 group phosphorylates NEFL, NEFM and NEFH.
  NEFH inhibits KIF5A group (KIF5A, KIF5C, KIF5B, KLC3, KLC2, KLC4, KLC1).
  NEFM inhibits KIF5A group.
  NEFL inhibits KIF5A group.
  MAP2K3 activates MAPK12 group by phosphorylation.
  NOS1 activates Nitric oxide.
  NRG1 group (NRG1, NRG2, NRG3, NRG4) has lost its interaction with ERBB4.
  Copper activates SOD1.
  SOD1 activates Hydrogen peroxide.
  GPX6 group (GPX6, GPX3, GPX7, GPX2, GPX1, GPX8, GPX5) activates H2O.
  CAT activates H2O.
  SOD1 activates Hydroxyl radical.
  Hydroxyl radical inhibits NEFL, NEFM and NEFH.
  SOD1 inhibits NEFL.
  SOD1 inhibits the complex of HAP1 + DCTN1 group (DCTN1, DCTN2, DCTN3, DCTN4, DCTN5, DCTN6, ACTR1B, ACTR1A, ACTR10) + DNAH1 group (DNAH1, DNAH11, DNAH6, DNAH5, DNAH7, DNAH12, DNAH8, DNAH17, DNAH10, DNAH2, DNAH14, DNAH3, DNALI1, DNAI2, DNAL1, DNAL4, 102747374 [DNAI1]).

[Genes]
  SDHA (102741714): succinate dehydrogenase [ubiquinone] flavoprotein subunit, mitochondrial [K00234; EC 1.3.5.1]
  SDHB (102748861): succinate dehydrogenase [ubiquinone] iron-sulfur subunit, mitochondrial [K00235; EC 1.3.5.1]
  102727267: succinate dehydrogenase cytochrome b560 subunit, mitochondrial-like [K00236]
  SDHC (102736830): succinate dehydrogenase cytochrome b560 subunit, mitochondrial isoform X1 [K00236]
  SDHD (102741370): succinate dehydrogenase [ubiquinone] cytochrome b small subunit, mitochondrial isoform X1 [K00237]
  UQCRFS1 (102733727): cytochrome b-c1 complex subunit Rieske, mitochondrial [K00411; EC 7.1.1.8]
  CYTB (4355831): cytochrome b [K00412]
  CYC1 (102743128): cytochrome c1, heme protein, mitochondrial [K00413]
  UQCRC1 (102730420): cytochrome b-c1 complex subunit 1, mitochondrial isoform X1 [K00414]
  UQCRC2 (102744846): cytochrome b-c1 complex subunit 2, mitochondrial [K00415]
  102735630: cytochrome b-c1 complex subunit 6, mitochondrial [K00416]
  115939220: cytochrome b-c1 complex subunit 6, mitochondrial-like [K00416]
  102737931: cytochrome b-c1 complex subunit 7 [K00417]
  102738291: LOW QUALITY PROTEIN: cytochrome b-c1 complex subunit 7-like [K00417]
  UQCRQ (102748757): cytochrome b-c1 complex subunit 8 [K00418]
  UQCR10 (102750828): cytochrome b-c1 complex subunit 9 [K00419]
  UQCR11 (102731913): cytochrome b-c1 complex subunit 10 [K00420]
  GPX6 (102726902): glutathione peroxidase 6 [K00432; EC 1.11.1.9]
  GPX3 (102727115): glutathione peroxidase 3 [K00432; EC 1.11.1.9]
  GPX7 (102729009): glutathione peroxidase 7 [K00432; EC 1.11.1.9]
  GPX2 (102738407): glutathione peroxidase 2 [K00432; EC 1.11.1.9]
  GPX1 (102738868): glutathione peroxidase 1 [K00432; EC 1.11.1.9]
  GPX8 (102748954): probable glutathione peroxidase 8 isoform X2 [K00432; EC 1.11.1.9]
  GPX5 (102750448): epididymal secretory glutathione peroxidase isoform X1 [K00432; EC 1.11.1.9]
  PIK3C3 (102740754): phosphatidylinositol 3-kinase catalytic subunit type 3 [K00914; EC 2.7.1.137]
  APAF1 (102729908): apoptotic protease-activating factor 1 [K02084]
  ATP8 (4355827): ATP synthase F0 subunit 8 [K02125]
  ATP6 (4355826): ATP synthase F0 subunit 6 [K02126]
  ATP5PB (102741667): ATP synthase F(0) complex subunit B1, mitochondrial [K02127]
  102749655: ATP synthase F(0) complex subunit B1, mitochondrial-like [K02127]
  ATP5MC1 (102737210): ATP synthase F(0) complex subunit C1, mitochondrial [K02128]
  102738284: ATP synthase F(0) complex subunit C2, mitochondrial [K02128]
  ATP5MC2 (102738632): ATP synthase F(0) complex subunit C2, mitochondrial isoform X1 [K02128]
  ATP5MC3 (102748087): ATP synthase F(0) complex subunit C3, mitochondrial [K02128]
  102726045: ATP synthase-coupling factor 6, mitochondrial-like [K02131]
  102729055: ATP synthase-coupling factor 6, mitochondrial-like [K02131]
  102733178: ATP synthase-coupling factor 6, mitochondrial-like [K02131]
  102733434: ATP synthase-coupling factor 6, mitochondrial-like [K02131]
  102742800: ATP synthase-coupling factor 6, mitochondrial-like [K02131]
  102744084: ATP synthase-coupling factor 6, mitochondrial-like [K02131]
  102745046: ATP synthase-coupling factor 6, mitochondrial-like [K02131]
  ATP5PF (102746118): ATP synthase-coupling factor 6, mitochondrial [K02131]
  102726356: LOW QUALITY PROTEIN: ATP synthase subunit alpha, mitochondrial-like [K02132]
  ATP5F1B (102740273): ATP synthase subunit beta, mitochondrial [K02133; EC 7.1.2.2]
  ATP5F1D (102731891): ATP synthase subunit delta, mitochondrial [K02134]
  102737722: LOW QUALITY PROTEIN: ATP synthase subunit epsilon, mitochondrial-like [K02135]
  ATP5F1E (102743740): ATP synthase subunit epsilon, mitochondrial [K02135]
  ATP5F1C (102737409): ATP synthase subunit gamma, mitochondrial isoform X1 [K02136]
  102744842: LOW QUALITY PROTEIN: ATP synthase subunit gamma, mitochondrial-like [K02136]
  ATP5PO (102747804): ATP synthase subunit O, mitochondrial [K02137]
  ATP5PO (102749060): ATP synthase subunit O, mitochondrial [K02137]
  ATP5PD (102732723): ATP synthase subunit d, mitochondrial [K02138]
  BAD (102728568): bcl2-associated agonist of cell death [K02158]
  BAX (102729504): apoptosis regulator BAX-like isoform X1 [K02159]
  BCL2 (102744561): apoptosis regulator Bcl-2 [K02161]
  CASP3 (102735000): caspase-3 isoform X1 [K02187; EC 3.4.22.56]
  COX1 (4355828): cytochrome c oxidase subunit I [K02256; EC 7.1.1.9]
  COX2 (4355829): cytochrome c oxidase subunit II [K02261]
  COX3 (4355830): cytochrome c oxidase subunit III [K02262]
  COX4I2 (102726837): cytochrome c oxidase subunit 4 isoform 2, mitochondrial isoform X1 [K02263]
  COX4I1 (102739587): cytochrome c oxidase subunit 4 isoform 1, mitochondrial [K02263]
  COX5A (102737233): cytochrome c oxidase subunit 5A, mitochondrial [K02264]
  102739940: cytochrome c oxidase subunit 5A, mitochondrial [K02264]
  COX5B (102728825): cytochrome c oxidase subunit 5B, mitochondrial isoform X2 [K02265]
  COX6A1 (102726230): cytochrome c oxidase subunit 6A1, mitochondrial [K02266]
  COX6A2 (102729404): cytochrome c oxidase subunit 6A2, mitochondrial [K02266]
  102741669: cytochrome c oxidase subunit 6A1, mitochondrial [K02266]
  102727520: cytochrome c oxidase subunit 6B1-like [K02267]
  COX6B2 (102728289): cytochrome c oxidase subunit 6B2 [K02267]
  COX6B1 (102729372): cytochrome c oxidase subunit 6B1 [K02267]
  102733758: cytochrome c oxidase subunit 6B1-like [K02267]
  102739519: cytochrome c oxidase subunit 6B1-like [K02267]
  102739825: cytochrome c oxidase subunit 6B1-like [K02267]
  115937189: cytochrome c oxidase subunit 6C-like [K02268]
  COX6C (115938872): LOW QUALITY PROTEIN: cytochrome c oxidase subunit 6C-like [K02268]
  COX7A2L (102727179): cytochrome c oxidase subunit 7A-related protein, mitochondrial [K02270]
  102728579: cytochrome c oxidase subunit 7A2, mitochondrial [K02270]
  102735900: LOW QUALITY PROTEIN: cytochrome c oxidase subunit 7A-related protein, mitochondrial-like [K02270]
  COX7A1 (102746063): cytochrome c oxidase subunit 7A1, mitochondrial [K02270]
  COX7A2 (102750117): LOW QUALITY PROTEIN: uncharacterized protein LOC102750117 [K02270]
  COX7B2 (102738272): cytochrome c oxidase subunit 7B2, mitochondrial-like [K02271]
  COX7B (102748999): cytochrome c oxidase subunit 7B, mitochondrial [K02271]
  COX7C (102732026): cytochrome c oxidase subunit 7C, mitochondrial [K02272]
  102751186: cytochrome c oxidase subunit 7C, mitochondrial [K02272]
  102726815: cytochrome c oxidase subunit 8A, mitochondrial-like [K02273]
  102734058: cytochrome c oxidase subunit 8A, mitochondrial-like [K02273]
  COX8A (102746126): cytochrome c oxidase subunit 8A, mitochondrial [K02273]
  DAXX (102730761): death domain-associated protein 6 isoform X1 [K02308]
  102735057: LOW QUALITY PROTEIN: proteasome subunit alpha type-1-like [K02725; EC 3.4.25.1]
  PSMA1 (102744679): proteasome subunit alpha type-1 [K02725; EC 3.4.25.1]
  PSMA2 (102742178): proteasome subunit alpha type-2 [K02726; EC 3.4.25.1]
  PSMA3 (102733407): proteasome subunit alpha type-3 [K02727; EC 3.4.25.1]
  PSMA4 (102728697): proteasome subunit alpha type-4 [K02728; EC 3.4.25.1]
  PSMA5 (102731846): proteasome subunit alpha type-5 [K02729; EC 3.4.25.1]
  PSMA6 (102726186): proteasome subunit alpha type-6 [K02730; EC 3.4.25.1]
  PSMA7 (102726327): proteasome subunit alpha type-7 [K02731; EC 3.4.25.1]
  PSMA8 (102732016): proteasome subunit alpha-type 8 [K02731; EC 3.4.25.1]
  PSMB1 (102732367): proteasome subunit beta type-1 [K02732; EC 3.4.25.1]
  PSMB2 (102750232): proteasome subunit beta type-2 isoform X1 [K02734; EC 3.4.25.1]
  PSMB3 (102738606): proteasome subunit beta type-3 [K02735; EC 3.4.25.1]
  PSMB4 (102741625): proteasome subunit beta type-4 [K02736; EC 3.4.25.1]
  102729420: LOW QUALITY PROTEIN: proteasome subunit beta type-5-like [K02737; EC 3.4.25.1]
  PSMB5 (102734216): proteasome subunit beta type-5 [K02737; EC 3.4.25.1]
  PSMB6 (102726024): proteasome subunit beta type-6 [K02738; EC 3.4.25.1]
  PSMB7 (102743780): proteasome subunit beta type-7 [K02739; EC 3.4.25.1]
  102750967: proteasome subunit beta type-7 [K02739; EC 3.4.25.1]
  PSMD2 (102729219): 26S proteasome non-ATPase regulatory subunit 2 isoform X2 [K03028]
  PSMD4 (102738935): 26S proteasome non-ATPase regulatory subunit 4 isoform X1 [K03029]
  PSMD14 (102742786): 26S proteasome non-ATPase regulatory subunit 14 isoform X1 [K03030]
  PSMD8 (102728548): LOW QUALITY PROTEIN: 26S proteasome non-ATPase regulatory subunit 8 [K03031]
  PSMD1 (102726381): 26S proteasome non-ATPase regulatory subunit 1 [K03032]
  PSMD3 (102732142): 26S proteasome non-ATPase regulatory subunit 3 [K03033]
  PSMD12 (102733625): 26S proteasome non-ATPase regulatory subunit 12 [K03035]
  102737946: LOW QUALITY PROTEIN: 26S proteasome non-ATPase regulatory subunit 12-like [K03035]
  PSMD11 (102727443): 26S proteasome non-ATPase regulatory subunit 11 isoform X1 [K03036]
  PSMD6 (102734157): 26S proteasome non-ATPase regulatory subunit 6 [K03037]
  PSMD7 (102730277): 26S proteasome non-ATPase regulatory subunit 7 [K03038]
  PSMD13 (102745794): 26S proteasome non-ATPase regulatory subunit 13 [K03039]
  PSMC2 (102738766): 26S proteasome regulatory subunit 7 [K03061]
  PSMC1 (102735127): 26S proteasome regulatory subunit 4 [K03062]
  PSMC4 (102742710): 26S proteasome regulatory subunit 6B [K03063]
  102733587: LOW QUALITY PROTEIN: 26S proteasome regulatory subunit 10B-like [K03064]
  PSMC6 (102734962): 26S proteasome regulatory subunit 10B [K03064]
  102730851: 26S proteasome regulatory subunit 6A-like [K03065]
  102738844: LOW QUALITY PROTEIN: 26S proteasome regulatory subunit 6A-like [K03065]
  PSMC3 (102744184): 26S proteasome regulatory subunit 6A [K03065]
  PSMC5 (102740490): 26S proteasome regulatory subunit 8 isoform X1 [K03066]
  TNF (102743506): tumor necrosis factor [K03156]
  TNFRSF1A (102739000): tumor necrosis factor receptor superfamily member 1A [K03158]
  102736169: TNF receptor-associated factor 2-like [K03173; EC 2.3.2.27]
  TRAF2 (102738552): TNF receptor-associated factor 2-like [K03173; EC 2.3.2.27]
  EIF2S1 (102735186): eukaryotic translation initiation factor 2 subunit 1 [K03237]
  CAT (102741276): catalase [K03781; EC 1.11.1.6]
  ND1 (4355832): NADH dehydrogenase subunit 1 [K03878; EC 7.1.1.2]
  ND2 (4355833): NADH dehydrogenase subunit 2 [K03879; EC 7.1.1.2]
  ND3 (4355834): NADH dehydrogenase subunit 3 [K03880; EC 7.1.1.2]
  ND4 (4355835): NADH dehydrogenase subunit 4 [K03881; EC 7.1.1.2]
  ND4L (4355836): NADH dehydrogenase subunit 4L [K03882; EC 7.1.1.2]
  ND5 (4355837): NADH dehydrogenase subunit 5 [K03883; EC 7.1.1.2]
  ND6 (4355838): NADH dehydrogenase subunit 6 [K03884; EC 7.1.1.2]
  NDUFS1 (102745264): NADH-ubiquinone oxidoreductase 75 kDa subunit, mitochondrial [K03934; EC 7.1.1.2]
  NDUFS2 (102733804): NADH dehydrogenase [ubiquinone] iron-sulfur protein 2, mitochondrial [K03935; EC 7.1.1.2]
  102729898: NADH dehydrogenase [ubiquinone] iron-sulfur protein 3, mitochondrial-like [K03936; EC 7.1.1.2]
  NDUFS4 (102742693): NADH dehydrogenase [ubiquinone] iron-sulfur protein 4, mitochondrial [K03937]
  102729172: NADH dehydrogenase [ubiquinone] iron-sulfur protein 5 [K03938]
  102730433: NADH dehydrogenase [ubiquinone] iron-sulfur protein 5 [K03938]
  NDUFS5 (102747596): NADH dehydrogenase [ubiquinone] iron-sulfur protein 5 [K03938]
  102747789: NADH dehydrogenase [ubiquinone] iron-sulfur protein 5-like [K03938]
  102739155: NADH dehydrogenase [ubiquinone] iron-sulfur protein 6, mitochondrial-like [K03939]
  NDUFS6 (102743648): NADH dehydrogenase [ubiquinone] iron-sulfur protein 6, mitochondrial [K03939]
  NDUFS7 (102732922): NADH dehydrogenase [ubiquinone] iron-sulfur protein 7, mitochondrial [K03940; EC 7.1.1.2]
  NDUFS8 (102729075): NADH dehydrogenase [ubiquinone] iron-sulfur protein 8, mitochondrial isoform X1 [K03941; EC 7.1.1.2]
  NDUFV1 (102730280): NADH dehydrogenase [ubiquinone] flavoprotein 1, mitochondrial [K03942; EC 7.1.1.2]
  NDUFV2 (102741816): NADH dehydrogenase [ubiquinone] flavoprotein 2, mitochondrial isoform X1 [K03943; EC 7.1.1.2]
  NDUFV3 (102739777): serine/arginine repetitive matrix protein 2-like isoform X1 [K03944]
  102750788: serine/arginine repetitive matrix protein 2-like [K03944]
  102729606: NADH dehydrogenase [ubiquinone] 1 alpha subcomplex subunit 1 [K03945]
  NDUFA2 (102732855): NADH dehydrogenase [ubiquinone] 1 alpha subcomplex subunit 2 [K03946]
  NDUFA3 (102737691): NADH dehydrogenase [ubiquinone] 1 alpha subcomplex subunit 3 [K03947]
  COXFA4L2 (102726008): NADH dehydrogenase [ubiquinone] 1 alpha subcomplex subunit 4-like 2 [K03948]
  102730680: cytochrome c oxidase subunit NDUFA4 [K03948]
  102738817: cytochrome c oxidase subunit NDUFA4 [K03948]
  COXFA4 (102741154): cytochrome c oxidase subunit NDUFA4 [K03948]
  NDUFA5 (102734122): NADH dehydrogenase [ubiquinone] 1 alpha subcomplex subunit 5 isoform X1 [K03949]
  102736299: NADH dehydrogenase [ubiquinone] 1 alpha subcomplex subunit 5-like isoform X1 [K03949]
  102750335: NADH dehydrogenase [ubiquinone] 1 alpha subcomplex subunit 5-like [K03949]
  NDUFA6 (102739680): NADH dehydrogenase [ubiquinone] 1 alpha subcomplex subunit 6 [K03950]
  102725676: NADH dehydrogenase [ubiquinone] 1 alpha subcomplex subunit 8 [K03952]
  NDUFA8 (102748935): NADH dehydrogenase [ubiquinone] 1 alpha subcomplex subunit 8-like [K03952]
  NDUFA9 (102739508): NADH dehydrogenase [ubiquinone] 1 alpha subcomplex subunit 9, mitochondrial [K03953]
  NDUFA10 (102737532): NADH dehydrogenase [ubiquinone] 1 alpha subcomplex subunit 10, mitochondrial [K03954]
  NDUFAB1 (102736337): acyl carrier protein, mitochondrial [K03955]
  NDUFA11 (102745837): NADH dehydrogenase [ubiquinone] 1 alpha subcomplex subunit 11 [K03956]
  102729262: LOW QUALITY PROTEIN: NADH dehydrogenase [ubiquinone] 1 beta subcomplex subunit 2, mitochondrial-like [K03958]
  NDUFB2 (102748548): NADH dehydrogenase [ubiquinone] 1 beta subcomplex subunit 2, mitochondrial [K03958]
  NDUFB3 (102744463): NADH dehydrogenase [ubiquinone] 1 beta subcomplex subunit 3 [K03959]
  NDUFB4 (102750139): NADH dehydrogenase [ubiquinone] 1 beta subcomplex subunit 4 [K03960]
  NDUFB5 (102735313): NADH dehydrogenase [ubiquinone] 1 beta subcomplex subunit 5, mitochondrial [K03961]
  NDUFB6 (102728558): NADH dehydrogenase [ubiquinone] 1 beta subcomplex subunit 6 [K03962]
  NDUFB7 (102741696): NADH dehydrogenase [ubiquinone] 1 beta subcomplex subunit 7 [K03963]
  NDUFB8 (102743373): NADH dehydrogenase [ubiquinone] 1 beta subcomplex subunit 8, mitochondrial [K03964]
  NDUFB9 (102746787): NADH dehydrogenase [ubiquinone] 1 beta subcomplex subunit 9 [K03965]
  NDUFB10 (102737068): NADH dehydrogenase [ubiquinone] 1 beta subcomplex subunit 10 [K03966]
  NDUFC1 (102735483): NADH dehydrogenase [ubiquinone] 1 subunit C1, mitochondrial [K03967]
  NDUFC2 (102726721): NADH dehydrogenase [ubiquinone] 1 subunit C2 [K03968]
  PPP3CC (102739246): serine/threonine-protein phosphatase 2B catalytic subunit gamma isoform [K04348; EC 3.1.3.16]
  PPP3CB (102743467): serine/threonine-protein phosphatase 2B catalytic subunit beta isoform [K04348; EC 3.1.3.16]
  PPP3CA (102747867): serine/threonine-protein phosphatase 2B catalytic subunit alpha isoform isoform X1 [K04348; EC 3.1.3.16]
  ATF4 (102744591): cyclic AMP-dependent transcription factor ATF-4 [K04374]
  RAC1 (102733229): ras-related C3 botulinum toxin substrate 1 [K04392]
  CASP9 (102725545): caspase-9-like [K04399; EC 3.4.22.62]
  MAP3K5 (102738241): mitogen-activated protein kinase kinase kinase 5 [K04426; EC 2.7.11.25]
  MAP2K3 (102725552): dual specificity mitogen-activated protein kinase kinase 3 [K04432; EC 2.7.12.2]
  MAP2K6 (102743800): dual specificity mitogen-activated protein kinase kinase 6 isoform X2 [K04433; EC 2.7.12.2]
  MAPK12 (102725695): mitogen-activated protein kinase 12 [K04441; EC 2.7.11.24]
  MAPK11 (102738377): mitogen-activated protein kinase 11 [K04441; EC 2.7.11.24]
  MAPK14 (102746987): mitogen-activated protein kinase 14 isoform X1 [K04441; EC 2.7.11.24]
  MAPK13 (115942902): mitogen-activated protein kinase 13 [K04441; EC 2.7.11.24]
  TP53 (102726420): cellular tumor antigen p53 [K04451]
  DDIT3 (102740266): DNA damage-inducible transcript 3 protein [K04452]
  UBQLN3 (102734260): ubiquilin [K04523]
  UBQLN1 (102740218): ubiquilin [K04523]
  UBQLN4 (102747575): ubiquilin [K04523]
  UBQLN2 (102747753): ubiquilin [K04523]
  SOD1 (102750662): superoxide dismutase [Cu-Zn] [K04565; EC 1.15.1.1]
  CCS (102733538): copper chaperone for superoxide dismutase [K04569]
  BCL2L1 (102727356): bcl-2-like protein 1 [K04570]
  NEFL (102738355): neurofilament light polypeptide [K04572]
  NEFM (102738643): neurofilament medium polypeptide (neurofilament 3) [K04573]
  NEFH (102734149): neurofilament heavy polypeptide [K04574]
  ALS2 (102733635): amyotrophic lateral sclerosis 2 protein [K04575]
  HAP1 (102748284): huntingtin-associated protein 1 isoform X1 [K04647]
  DCTN1 (102734471): dynactin 1 [K04648]
  BID (115943885): BH3 interacting domain death agonist [K04726]
  102743671: caspase-12-like isoform X1 [K04741; EC 3.4.22.-]
  ITPR3 (102745629): inositol 1,4,5-trisphosphate receptor type 3 [K04960]
  ERBB4 (102747863): receptor tyrosine-protein kinase erbB-4 [K05085; EC 2.7.10.1]
  TNFRSF1B (102730528): tumor necrosis factor receptor superfamily member 1B [K05141]
  GRIA1 (102750204): glutamate receptor 1 [K05197]
  GRIA2 (102736769): glutamate receptor 2 [K05198]
  GRIN1 (102729649): glutamate receptor ionotropic, NMDA 1 isoform X1 [K05208]
  GRIN2A (102749455): glutamate receptor ionotropic, NMDA 2A [K05209]
  GRIN2B (102736063): glutamate receptor ionotropic, NMDA 2B [K05210]
  GRIN2C (102745823): glutamate receptor ionotropic, NMDA 2C [K05211]
  GRIN2D (102748893): glutamate receptor ionotropic, NMDA 2D [K05212]
  TBK1 (102749350): serine/threonine-protein kinase TBK1 [K05410; EC 2.7.11.10]
  NRG1 (102746177): pro-neuregulin-1, membrane-bound isoform isoform X2 [K05455]
  NRG2 (102732545): neuregulin 2 [K05456]
  NRG3 (102728907): neuregulin 3 [K05457]
  NRG4 (102737379): neuregulin 4 [K05458]
  PINK1 (102739603): serine/threonine-protein kinase PINK1, mitochondrial [K05688; EC 2.7.11.1]
  ACTG1 (102736013): actin, cytoplasmic 2 [K05692]
  ACTB (102744309): actin, cytoplasmic 1 [K05692]
  102726173: profilin [K05759]
  PFN2 (102728416): profilin [K05759]
  PFN1 (102728766): profilin [K05759]
  PFN4 (102742612): profilin [K05759]
  PFN3 (102742876): profilin [K05759]
  VDAC1 (102734457): voltage-dependent anion-selective channel protein 1 [K05862]
  102751218: voltage-dependent anion-selective channel protein 1-like [K05862]
  PPP3R2 (102732630): calcineurin subunit B type 2 [K06268]
  PPP3R1 (102749914): calcineurin subunit B type 1 [K06268]
  ADRM1 (102727548): proteasomal ubiquitin receptor ADRM1 [K06691]
  PSMD9 (102743539): 26S proteasome non-ATPase regulatory subunit 9 isoform X1 [K06693]
  MTOR (102739884): serine/threonine-protein kinase mTOR [K07203; EC 2.7.11.1]
  102729798: LOW QUALITY PROTEIN: tubulin alpha-1A chain [K07374]
  102731290: tubulin alpha-8 chain [K07374]
  TUBA8 (102731699): tubulin alpha-8 chain isoform X1 [K07374]
  102739419: tubulin alpha-3 chain [K07374]
  102739727: tubulin alpha-3 chain [K07374]
  102742040: tubulin alpha-1C chain [K07374]
  102743405: LOW QUALITY PROTEIN: tubulin alpha chain-like [K07374]
  TUBA4A (102746509): tubulin alpha-4A chain [K07374]
  TUBAL3 (102749267): tubulin alpha chain-like 3 isoform X2 [K07374]
  102725609: tubulin beta-2B chain-like [K07375]
  TUBB2B (102726107): tubulin beta-2B chain [K07375]
  TUBB (102731055): tubulin beta chain [K07375]
  TUBB4A (102732430): tubulin beta-4A chain [K07375]
  TUBB4B (102733681): tubulin beta-4B chain [K07375]
  TUBB3 (102734540): tubulin beta-3 chain [K07375]
  102742056: LOW QUALITY PROTEIN: tubulin beta chain-like [K07375]
  TUBB6 (102743884): tubulin beta-6 chain isoform X1 [K07375]
  TUBB1 (102745281): tubulin beta-1 chain [K07375]
  RAB1A (102750111): Ras-related protein Rab-1A [K07874]
  RAB5A (102744182): ras-related protein Rab-5A [K07887]
  RAB8A (102737793): Ras-related protein Rab-8A [K07901]
  RAB39B (102746881): Ras-related protein Rab-39B [K07925]
  ULK2 (102745798): serine/threonine-protein kinase ULK2 isoform X1 [K08269; EC 2.7.11.1]
  102735948: autophagy-related protein 13-like isoform X1 [K08331]
  ATG13 (102746649): autophagy-related protein 13 [K08331]
  PIK3R4 (102746909): phosphoinositide 3-kinase regulatory subunit 4 [K08333; EC 2.7.11.1]
  BECN2 (102750777): LOW QUALITY PROTEIN: beclin-2 [K08334]
  102725978: cytochrome c [K08738]
  102726669: cytochrome c [K08738]
  CYCS (102750923): cytochrome c [K08738]
  EIF2AK3 (102733786): eukaryotic translation initiation factor 2-alpha kinase 3 [K08860; EC 2.7.11.1]
  XBP1 (102741207): LOW QUALITY PROTEIN: X-box-binding protein 1 [K09027]
  ATF6 (102738896): cyclic AMP-dependent transcription factor ATF-6 alpha [K09054]
  TPR (102750510): nucleoprotein TPR [K09291]
  HSPA5 (102744669): endoplasmic reticulum chaperone BiP [K09490; EC 5.6.1.10]
  KIF5A (102729153): kinesin heavy chain isoform X1 [K10396; EC 5.6.1.3]
  KIF5C (102730586): kinesin heavy chain [K10396; EC 5.6.1.3]
  KIF5B (102739192): kinesin-1 heavy chain [K10396; EC 5.6.1.3]
  KLC3 (102729747): kinesin light chain 3 [K10407]
  KLC2 (102736693): kinesin light chain 2 [K10407]
  KLC4 (102737687): kinesin light chain 4 isoform X2 [K10407]
  KLC1 (102747438): kinesin light chain 1 isoform X5 [K10407]
  DNAH1 (102727851): dynein axonemal heavy chain [K10408]
  DNAH11 (102731515): dynein axonemal heavy chain [K10408]
  DNAH6 (102732292): dynein axonemal heavy chain [K10408]
  DNAH5 (102732579): dynein axonemal heavy chain [K10408]
  DNAH7 (102736311): dynein axonemal heavy chain [K10408]
  DNAH12 (102736985): dynein axonemal heavy chain [K10408]
  DNAH8 (102737592): dynein axonemal heavy chain [K10408]
  DNAH17 (102742673): dynein axonemal heavy chain [K10408]
  DNAH10 (102743552): dynein axonemal heavy chain [K10408]
  DNAH2 (102743796): dynein axonemal heavy chain [K10408]
  DNAH14 (102746599): dynein axonemal heavy chain [K10408]
  DNAH3 (102748709): dynein axonemal heavy chain [K10408]
  102747374: dynein axonemal intermediate chain 1 [K10409]
  DNALI1 (102747587): dynein axonemal light intermediate chain 1 [K10410]
  DNAL1 (102735355): dynein axonemal light chain 1 [K10411]
  DNAL4 (102735024): dynein axonemal light chain 4 [K10412]
  DCTN2 (102748471): dynactin 2 [K10424]
  DCTN3 (102727401): dynactin 3 [K10425]
  DCTN3 (102734289): dynactin 3 [K10425]
  DCTN4 (102750833): dynactin 4 [K10426]
  DCTN5 (102736951): dynactin 5 [K10427]
  DCTN6 (102732933): dynactin 6 [K10428]
  MAP1LC3B (102730138): microtubule-associated proteins 1A/1B light chain 3B [K10435]
  102734654: microtubule-associated proteins 1A/1B light chain 3B [K10435]
  MAP1LC3A (102740933): microtubule-associated proteins 1A/1B light chain 3A [K10435]
  MAP1LC3C (102750490): microtubule-associated proteins 1A/1B light chain 3C [K10435]
  SETX (102750683): probable helicase senataxin [K10706; EC 5.6.2.5, 5.6.2.3]
  VAPB (102745414): vesicle-associated membrane protein-associated protein B [K10707]
  SEM1 (102746580): 26S proteasome complex subunit SEM1 [K10881]
  DNAI2 (102743688): dynein axonemal intermediate chain 2 [K11143]
  NDUFB11 (102732163): NADH dehydrogenase [ubiquinone] 1 beta subcomplex subunit 11, mitochondrial [K11351]
  NDUFA12 (102736701): NADH dehydrogenase [ubiquinone] 1 alpha subcomplex subunit 12 [K11352]
  NDUFA13 (102735213): NADH dehydrogenase [ubiquinone] 1 alpha subcomplex subunit 13 [K11353]
  HDAC6 (102744644): histone deacetylase 6 [K11407; EC 3.5.1.98]
  TOMM40 (102738045): mitochondrial import receptor subunit TOM40 homolog isoform X2 [K11518]
  DERL1 (102726663): Derlin-1 [K11519]
  102749113: E3 SUMO-protein ligase RanBP2 [K12172; EC 2.3.2.-]
  CHMP2B (102743436): charged multivesicular body protein 2B [K12192]
  TANK (102743078): TRAF family member-associated NF-kappa-B activator isoform X2 [K12650]
  102725912: heterogeneous nuclear ribonucleoprotein A1-like [K12741]
  102729431: heterogeneous nuclear ribonucleoprotein A1-like [K12741]
  102735617: heterogeneous nuclear ribonucleoprotein A1-like [K12741]
  102735653: heterogeneous nuclear ribonucleoprotein A1-like [K12741]
  102736044: heterogeneous nuclear ribonucleoprotein A1-like [K12741]
  HNRNPA3 (102737387): heterogeneous nuclear ribonucleoprotein A3 isoform X1 [K12741]
  HNRNPA1 (102742740): heterogeneous nuclear ribonucleoprotein A1 [K12741]
  102744225: heterogeneous nuclear ribonucleoprotein A1-like [K12741]
  102746783: heterogeneous nuclear ribonucleoprotein A1-like [K12741]
  102747111: heterogeneous nuclear ribonucleoprotein A1 [K12741]
  102748831: heterogeneous nuclear ribonucleoprotein A1-like [K12741]
  115937889: heterogeneous nuclear ribonucleoprotein A1-like [K12741]
  115943572: heterogeneous nuclear ribonucleoprotein A3-like isoform X1 [K12741]
  ALYREF (102745282): THO complex subunit 4 [K12881]
  NCBP1 (102731588): nuclear cap-binding protein subunit 1 isoform X1 [K12882]
  SRSF3 (102749155): serine/arginine-rich splicing factor 3 [K12892]
  SRSF7 (102744159): serine/arginine-rich splicing factor 7 isoform X1 [K12896]
  FUS (102727166): RNA-binding protein FUS isoform X1 [K13098]
  HNRNPA2B1 (102751098): heterogeneous nuclear ribonucleoproteins A2/B1 isoform X1 [K13158]
  MATR3 (102747828): matrin-3 [K13213]
  NOS1 (102726309): nitric oxide synthase, brain [K13240; EC 1.14.13.39]
  VCP (102730260): transitional endoplasmic reticulum ATPase [K13525]
  SEC13 (102738701): protein transport protein SEC13 [K14004]
  102749925: protein transport protein SEC13 [K14004]
  102730566: nuclear RNA export factor 2 [K14284]
  NXF1 (102746652): nuclear RNA export factor 1 isoform X2 [K14284]
  NXT2 (102736471): NTF2-related export protein 2 isoform X1 [K14285]
  NXT1 (102738211): NTF2-related export protein 1 [K14285]
  NUP50 (102738318): nuclear pore complex protein Nup50 [K14295]
  NUP153 (102742540): nuclear pore complex protein Nup153 [K14296]
  NUP98 (102739639): nuclear pore complex protein Nup98-Nup96 [K14297]
  RAE1 (102740161): mRNA export factor [K14298]
  NUP133 (102744145): nuclear pore complex protein Nup133 [K14300]
  NUP107 (102731690): nuclear pore complex protein Nup107 [K14301]
  NUP37 (102727490): nuclear pore complex protein Nup37 [K14302]
  NUP160 (102730816): nuclear pore complex protein Nup160 [K14303]
  NUP85 (102744263): nuclear pore complex protein Nup85 [K14304]
  NUP43 (102744947): nuclear pore complex protein Nup43 [K14305]
  NUP62CL (102728353): nuclear pore complex protein Nup62 [K14306]
  NUP62 (102734309): nuclear pore complex protein Nup62 [K14306]
  NUP58 (102749580): nucleoporin p58/p45 [K14307]
  NUP54 (102741514): nuclear pore complex protein Nup54 [K14308]
  NUP93 (102745913): nuclear pore complex protein Nup93 [K14309]
  NUP205 (102733245): nuclear pore complex protein Nup205 [K14310]
  NUP188 (102742253): nuclear pore complex protein Nup188 [K14311]
  NUP155 (102738955): nuclear pore complex protein Nup155 [K14312]
  NUP35 (102734813): nuclear pore complex protein Nup53 [K14313]
  NUP210 (102726458): nuclear pore complex protein Nup210 [K14314]
  NUP210L (102747794): nuclear pore complex protein Nup210 [K14314]
  NDC1 (102748974): nucleoporin NDC1 [K14315]
  POM121L2 (102731164): nuclear pore complex protein Nup121 [K14316]
  POM121 (102745490): nuclear pore complex protein Nup121 [K14316]
  NUP88 (102747823): nuclear pore complex protein Nup88 [K14318]
  ACTR1B (102729128): centractin [K16575]
  ACTR1A (102747452): centractin [K16575]
  ACTR10 (102733111): actin-related protein 10 [K16576]
  ANG (102732853): LOW QUALITY PROTEIN: angiogenin [K16631; EC 3.1.27.-]
  ANXA11 (102743708): annexin A7/11 [K17095]
  ANXA7 (102744102): annexin A7/11 [K17095]
  RB1CC1 (102737578): RB1-inducible coiled-coil protein 1 isoform X1 [K17589]
  ATG14 (102740097): beclin 1-associated autophagy-related key regulator [K17889]
  ATG2B (102731473): autophagy-related protein 2 homolog B [K17906]
  ATG2A (102738100): autophagy-related protein 2 homolog A isoform X1 [K17906]
  102728399: WD repeat domain phosphoinositide-interacting protein 2-like [K17908]
  WIPI2 (102746872): WD repeat domain phosphoinositide-interacting protein 2 [K17908]
  102747811: LOW QUALITY PROTEIN: WD repeat domain phosphoinositide-interacting protein 2-like [K17908]
  WIPI1 (102750367): WD repeat domain phosphoinositide-interacting protein 1 isoform X1 [K17908]
  AMBRA1 (102746948): activating molecule in BECN1-regulated autophagy protein 1 isoform X1 [K17985]
  GLE1 (102726066): nucleoporin GLE1 [K18723]
  SPG11 (102738027): spatacsin [K19026]
  ATG101 (102743057): autophagy-related protein 101 [K19730]
  OPTN (115939212): optineurin [K19946]
  SIGMAR1 (102746178): sigma non-opioid intracellular receptor [K20719]
  MCU (102742377): calcium uniporter protein, mitochondrial [K20858]
  102741364: nuclear receptor-binding factor 2 [K21246]
  ULK1 (102727750): serine/threonine-protein kinase ULK1 [K21357; EC 2.7.11.1]
  CHCHD10 (102735519): coiled-coil-helix-coiled-coil-helix domain-containing protein 10, mitochondrial [K22759]
  FIG4 (102734829): phosphatidylinositol 3,5-bisphosphate 5-phosphatase [K22913; EC 3.1.3.-]
  TARDBP (102738579): TAR DNA-binding protein 43 [K23600]
  C9orf72 (102739096): guanine nucleotide exchange protein C9orf72 [K23609]
  WDR41 (102737113): WD repeat-containing protein 41 [K23610]
  SMCR8 (102733633): guanine nucleotide exchange protein SMCR8 [K23611]
  ATXN2L (102736564): ataxin-2 [K23625]
  ATXN2 (102746185): ataxin-2 [K23625]
